A KEGG organism pathway
Organism: Sediminicoccus rosea (Prokaryotes > Bacteria > Alphaproteobacteria > Sediminicoccus)
Genes are placed on KEGG's reference pathway by orthology. The organism may not use every step.

Reaction sequence 1 (genes listed for only part of it)
(1) GTP => 2,5-Diamino-6-(5-phospho-D-ribosylamino)pyrimidin-4(3H)-one. GTP + 4 H2O <=> Formate + 2,5-Diamino-6-(5-phospho-D-ribosylamino)pyrimidin-4(3H)-one + 2 Orthophosphate (R00425, EC 3.5.4.25). Catalysed by GTP cyclohydrolase II: ribA (LHU95_20805); 3,4-dihydroxy 2-butanone 4-phosphate synthase / GTP cyclohydrolase II: ribB (LHU95_20955).
(2) 2,5-Diamino-6-(5-phospho-D-ribosylamino)pyrimidin-4(3H)-one => 5-Amino-6-(5'-phosphoribosylamino)uracil. 2,5-Diamino-6-(5-phospho-D-ribosylamino)pyrimidin-4(3H)-one + H2O <=> 5-Amino-6-(5'-phosphoribosylamino)uracil + Ammonia (R03459, EC 3.5.4.26). Catalysed by diaminohydroxyphosphoribosylaminopyrimidine deaminase / 5-amino-6-(5-phosphoribosylamino)uracil reductase: ribD (LHU95_20945).
(3) 5-Amino-6-(5'-phosphoribosylamino)uracil => 5-Amino-6-(5'-phospho-D-ribitylamino)uracil. 5-Amino-6-(5'-phospho-D-ribitylamino)uracil + NADP+ <=> 5-Amino-6-(5'-phosphoribosylamino)uracil + NADPH + H+ (R03458, EC 1.1.1.193). Catalysed by diaminohydroxyphosphoribosylaminopyrimidine deaminase / 5-amino-6-(5-phosphoribosylamino)uracil reductase: ribD.
(4) 5-Amino-6-(5'-phospho-D-ribitylamino)uracil => 5-Amino-6-(1-D-ribitylamino)uracil. Reaction R07280. No gene is listed for this step.
(5) New starting compound: D-Ribulose 5-phosphate => L-3,4-Dihydroxybutan-2-one 4-phosphate. D-Ribulose 5-phosphate <=> L-3,4-Dihydroxybutan-2-one 4-phosphate + Formate (R07281, EC 4.1.99.12). Catalysed by 3,4-dihydroxy 2-butanone 4-phosphate synthase / GTP cyclohydrolase II: ribB.
(6) 5-Amino-6-(1-D-ribitylamino)uracil + L-3,4-Dihydroxybutan-2-one 4-phosphate => 6,7-Dimethyl-8-(D-ribityl)lumazine. 5-Amino-6-(1-D-ribitylamino)uracil + L-3,4-Dihydroxybutan-2-one 4-phosphate <=> 6,7-Dimethyl-8-(D-ribityl)lumazine + 2 H2O + Orthophosphate (R04457, EC 2.5.1.78). Catalysed by 6,7-dimethyl-8-ribityllumazine synthase: ribH (LHU95_20960).
(7) 6,7-Dimethyl-8-(D-ribityl)lumazine => Riboflavin. 2 6,7-Dimethyl-8-(D-ribityl)lumazine <=> Riboflavin + 5-Amino-6-(1-D-ribitylamino)uracil (R00066, EC 2.5.1.9). Catalysed by riboflavin synthase: LHU95_20950.
(8) Riboflavin => FMN. ATP + Riboflavin <=> ADP + FMN (R00549, EC 2.7.1.26). Catalysed by riboflavin kinase / FMN adenylyltransferase: LHU95_12050.
(9) FMN => FAD. ATP + FMN <=> Diphosphate + FAD (R00161, EC 2.7.7.2). Catalysed by riboflavin kinase / FMN adenylyltransferase: LHU95_12050.

Further reactions
* FMN => Reduced FMN. Reduced FMN + NAD+ <=> FMN + NADH + H+ (R05705, EC 1.5.1.39). Catalysed by FMN reductase [NAD(P)H]: LHU95_13530.
* FMN => Reduced FMN. Reduced FMN + NADP+ <=> FMN + NADPH + H+ (R05706, EC 1.5.1.39). Catalysed by FMN reductase [NAD(P)H]: LHU95_13530.
* Dimethylallyl diphosphate => Dimethylallyl phosphate. Dimethylallyl diphosphate + H2O <=> Dimethylallyl phosphate + Orthophosphate (R12896, EC 3.6.1.-). Catalysed by ADP-ribose diphosphatase: LHU95_14770.

Compounds on the reference map, across all species
FAD; GTP; FMN; D-Ribulose 5-phosphate; Dimethylallyl diphosphate; Riboflavin; Ribitol; Reduced riboflavin; 5-Amino-6-(5'-phosphoribosylamino)uracil; 2,5-Diamino-6-(5-phospho-D-ribosylamino)pyrimidin-4(3H)-one; FADH2; Prenol; Lumichrome; Reduced FMN; Dimethylbenzimidazole; 6,7-Dimethyl-8-(D-ribityl)lumazine; 5-Amino-6-(5'-phospho-D-ribitylamino)uracil; 5-Amino-6-(1-D-ribitylamino)uracil; 7-Hydroxy-6-methyl-8-ribityllumazine; L-3,4-Dihydroxybutan-2-one 4-phosphate; 2-Amino-5-formylamino-6-(5-phospho-D-ribosylamino)pyrimidin-4(3H)-one; 2,5-Diamino-6-(5-phospho-D-ribitylamino)pyrimidin-4(3H)-one; Dimethylallyl phosphate; Prenylated FMNH2

The pathway described above: Riboflavin metabolism - Sediminicoccus rosea
KEGG pathway srf00740
Class: Metabolism > Metabolism of cofactors and vitamins

Related pathways
* Pentose phosphate pathway; Pentose and glucuronate interconversions; Purine metabolism; Porphyrin metabolism; Terpenoid backbone biosynthesis
